A KEGG organism pathway
Organism: Qipengyuania soli (Prokaryotes > Bacteria > Alphaproteobacteria > Qipengyuania)
The steps and any description are KEGG's general ones. This genome's genes are matched to them by orthology.

Reactions
- L-Glutamate => L-Glutamyl 5-phosphate. ATP + L-Glutamate <=> ADP + L-Glutamyl 5-phosphate (R00239, EC 2.7.2.11). Catalysed by glutamate 5-kinase: IRL76_02250.
- L-Glutamyl 5-phosphate => L-Glutamate 5-semialdehyde. L-Glutamate 5-semialdehyde + Orthophosphate + NADP+ <=> L-Glutamyl 5-phosphate + NADPH + H+ (R03313, EC 1.2.1.41). Catalysed by glutamate-5-semialdehyde dehydrogenase: IRL76_06700.

This pathway is Carbapenem biosynthesis - Qipengyuania soli.
KEGG pathway qso00332
Class: Metabolism > Biosynthesis of other secondary metabolites
